Organism: Chondrus crispus
Source: MapMan bin assignment (Mercator4 X4, Ensembl Plants 39)

Genes assigned to this bin (1):
- CHC_T00008561001 (indole-3-glycerol phosphate synthase)

MapMan bin: Amino acid metabolism > biosynthesis > shikimate family > tryptophan > indole-3-glycerol phosphate synthase
Identifier: 4.1.5.3.4
Parent bin: Amino acid metabolism > biosynthesis > shikimate family > tryptophan
